Pentose phosphate pathway in Streptomyces fulvorobeus

Class: Carbohydrate degradation. Proteins placed by automatic annotation (unreviewed entries).

Sub-pathway: D-glyceraldehyde 3-phosphate and beta-D-fructose 6-phosphate from D-ribose 5-phosphate and D-xylulose 5-phosphate (non-oxidative stage)
Step 2 of 3: transaldolase (EC 2.2.1.2). Genes: tal2 (Sfulv_12340, A0A7J0C3B1)
  D-sedoheptulose 7-phosphate + D-glyceraldehyde 3-phosphate = D-erythrose 4-phosphate + beta-D-fructose 6-phosphate [RHEA:17053]

Sub-pathway: D-ribulose 5-phosphate from D-glucose 6-phosphate (oxidative stage)
Step 1 of 3: glucose-6-phosphate dehydrogenase (NADP(+)) (EC 1.1.1.49); glucose-6-phosphate dehydrogenase [NAD(P)(+)] (EC 1.1.1.363). Genes: zwf (Sfulv_12350, A0A7J0C394)
  D-glucose 6-phosphate + NADP(+) = 6-phospho-D-glucono-1,5-lactone + NADPH + H(+) [RHEA:15841]
Step 2 of 3: 6-phosphogluconolactonase (EC 3.1.1.31). Genes: pgl (Sfulv_12370, A0A7J0C3W6)
  6-phospho-D-glucono-1,5-lactone + H2O = 6-phospho-D-gluconate + H(+) [RHEA:12556]
